One subsystem of EMBL GEMs Actinoplanes missouriensis 431, a genome-scale metabolic model of Actinoplanes missouriensis 431: 4 reactions and 2 genes.
The model file names no subsystems; reactions are grouped by the subsystem or pathway that their identifiers have in BiGG, VMH, KEGG or MetaCyc, so a group may be only a fragment of its pathway.

1. Fatty acid biosynthesis (n-C20:0)
   3 H+ + Malonyl-[acyl-carrier protein] + 2 NADPH + Octadecanoyl-ACP (n-C18:0ACP) => Acyl carrier protein + CO2 + H2O + 2 NADP+ + Eicosanoyl-ACP (n-C20:0)  (cytosol)

2. B-ketoacyl synthetase (octadecanoate), EC 2.3.1.41
   Acetyl-CoA + 23 H+ + 8 Malonyl-CoA + 16 NADPH => 8 CO2 + 9 CoA + 7 H2O + 16 NADP+ + Octadecanoate (n-C18:0)  (cytosol)
   Genes: WP_014441424.1 and WP_014441850.1

3. B-ketoacyl synthetase (n-C18:1)
   Acetyl-CoA + 22 H+ + 8 Malonyl-CoA + 15 NADPH => 8 CO2 + 9 CoA + 7 H2O + 15 NADP+ + Octadecenoate (n-C18:1)  (cytosol)
   Genes: WP_014441424.1 and WP_014441850.1

4. B-ketoacyl synthetase (n-C16:1)
   Acetyl-CoA + 19 H+ + 7 Malonyl-CoA + 13 NADPH => 7 CO2 + 8 CoA + 6 H2O + Hexadecenoate (n-C16:1) + 13 NADP+  (cytosol)
   Genes: WP_014441424.1 and WP_014441850.1

Subsystem: Fatty acid synthesis